XMP biosynthesis via de novo pathway in Lobosporangium transversale

Class: Purine metabolism. Proteins placed by automatic annotation (unreviewed entries).

Sub-pathway: XMP from IMP
Step 1 of 1: IMP dehydrogenase (EC 1.1.1.205). Genes: BCR41DRAFT_426250 (A0A1Y2G7T1)
  IMP + NAD(+) + H2O = XMP + NADH + H(+) [RHEA:11708]
